Alpha-ribazole biosynthesis in Anoxybacillus thermarum

Class: Nucleoside biosynthesis. Proteins placed by automatic annotation (unreviewed entries).

Sub-pathway: alpha-ribazole from 5,6-dimethylbenzimidazole
Step 1 of 2: nicotinate-nucleotide--dimethylbenzimidazole phosphoribosyltransferase (EC 2.4.2.21). Genes: cobT (LH47_01543, A0A0D0RRR2)
  5,6-dimethylbenzimidazole + nicotinate beta-D-ribonucleotide = alpha-ribazole 5'-phosphate + nicotinate + H(+) [RHEA:11196]
